Gut microbiome atlas model msp_1153: Peptidoglycan biosynthesis
Organism: Dialister sp. UBA1703 (metagenomic species pangenome msp_1153)
8 reactions.
The model file names no subsystems; reactions are grouped by the subsystem or pathway that their identifiers have in BiGG, VMH, KEGG or MetaCyc, so a group may be only a fragment of its pathway.

reaction | equation | compartment | EC | gene rule | PMID
UDP-N-acetylmuramoyl-L-alanyl-D-glutamyl-L-lysine:alanyl-D-alanine | ATP + Ala-Ala + UDP-N-acetylmuramoyl-L-alanyl-D-glutamyl-L-lysine → ADP + Phosphate + H+ + UDP-N-acetylmuramoyl-L-alanyl-D-glutamyl-L-lysyl-D-alanyl-D-alanine | cytosol | 6.3.2.10 | - | -
UDP-N-acetylmuramoyl-L-alanyl-D-glutamyl-L-lysine:alanyl-D-alanine | ATP + Ala-Ala + UDP-N-acetylmuramoyl-L-alanyl-gamma-D-glutamyl-L-lysine → ADP + Phosphate + H+ + UDPMurAc(oyl-L-Ala-D-gamma-Glu-L-Lys-D-Ala-D-Ala) | cytosol | 6.3.2.10 | - | -
UDPMurAc(oyl-L-Ala-D-gamma-Glu-L-Lys-D-Ala-D-Ala):undecaprenyl- | Undecaprenylphosphate + UDPMurAc(oyl-L-Ala-D-gamma-Glu-L-Lys-D-Ala-D-Ala) ⇌ UMP + MurAc(oyl-L-Ala-D-gamma-Glu-L-Lys-D-Ala-D-Ala)-diphospho- undecaprenol | cytosol | 2.7.8.13 | - | -
UDPMurAc(oyl-L-Ala-D-gamma-Glu-L-Lys-D-Ala-D-Ala):undecaprenyl- | Undecaprenylphosphate + UDP-N-acetylmuramoyl-L-alanyl-D-glutamyl-6-carboxy-L-lysyl-D-alanyl- D-alanine ⇌ UMP + Undecaprenyl-diphospho-N-acetylmuramoyl-L-alanyl-D-glutamyl-meso-2-6-diaminopimeloyl-D-alanyl-D-alanine | cytosol | 2.7.8.13 | - | -
UDP-N-acetylglucosamine-N-acetylmuramyl-(pentapeptide)pyrophosphoryl-undecaprenol N-acetylglucosamine transferase | UDP-N-acetylglucosamine + Undecaprenyl-diphospho-N-acetylmuramoyl-L-alanyl-D-glutamyl-meso-2-6-diaminopimeloyl-D-alanyl-D-alanine ⇌ UDP + Undecaprenyl-diphospho-N-acetylmuramoyl--N-acetylglucosamine-L-ala-D-glu-meso-2-6-diaminopimeloyl-D-ala-D-ala | cytosol | 2.4.1.227 | - | -
UDP-N-acetylglucosamine-N-acetylmuramyl-(pentapeptide)pyrophosphoryl-undecaprenol N-acetylglucosamine transferase | UDP-N-acetylglucosamine + MurAc(oyl-L-Ala-D-gamma-Glu-L-Lys-D-Ala-D-Ala)-diphospho- undecaprenol ⇌ UDP + Undecaprenyl-diphospho-N-acetylmuramoyl-(N-acetylglucosamine)-L-alanyl-gamma-D-glutamyl-L-lysyl-D-alanyl-D-alanine | cytosol | 2.4.1.227 | - | -
Undecaprenyl-diphospho-N-acetylmuramoyl-(N-acetylglucosamine)- | ATP + NH3 + Undecaprenyl-diphospho-N-acetylmuramoyl-(N-acetylglucosamine)-L-alanyl-gamma-D-glutamyl-L-lysyl-D-alanyl-D-alanine → ADP + Phosphate + H+ + Undecaprenyl-diphospho-N-acetylmuramoyl-(N-acetylglucosamine)-L-alanyl-D-isoglutaminyl-L-lysyl-D-alanyl-D-alanine | cytosol | 6.3.1.2 | - | -
Undecaprenyl-diphosphate phosphohydrolase | H2O + Bactoprenyl diphosphate → Phosphate + H+ + Undecaprenylphosphate | cytosol | 3.6.1.27 | - | -